Organism: Stella humosa ATCC 43930, genome GCF_006738645.1 (Alphaproteobacteria); 1 of 7 orthologous groups of one pathway present.

- DotG, Type IVB secretion/DNA transfer system protein DotG/IcmE, contains pentapeptide repeats (COG1357): STVA_RS20890 (WP_170216553.1, 255 aa), STVA_RS24165 (WP_123691216.1, 170 aa)
Not found in this genome: DotC (COG6034), DotD (COG6035), DotE (COG6036), DotF (COG6037), DotH (COG6038), DotN (COG6039)

Pathway or system: Type IVB secretion/DNA transfer system.
